L-isoleucine biosynthesis in Pandoraea anapnoica

Class: Amino-acid biosynthesis. Proteins placed by automatic annotation (unreviewed entries).

Sub-pathway: 2-oxobutanoate from L-threonine
Step 1 of 1: threonine ammonia-lyase (EC 4.3.1.19). Genes: ilvA (PAN31117_00624, A0A5E4ZL61)
  L-threonine = 2-oxobutanoate + NH4(+) [RHEA:22108]

Sub-pathway: L-isoleucine from 2-oxobutanoate
Step 1 of 4: acetolactate synthase (EC 2.2.1.6). Genes: PAN31117_00806 (A0A5E4ZMY6), PAN31117_01093 (A0A5E4ZQD2), ilvH (PAN31117_01092, A0A5E4ZRK6)
  2 pyruvate + H(+) = (2S)-2-acetolactate + CO2 [RHEA:25249]
Step 2 of 4: ketol-acid reductoisomerase (NADP(+)) (EC 1.1.1.86); ketol-acid reductoisomerase [NAD(P)(+)] (EC 1.1.1.383). Genes: ilvC (PAN31117_01091, A0A5E4ZRP4)
  (2R)-2,3-dihydroxy-3-methylbutanoate + NADP(+) = (2S)-2-acetolactate + NADPH + H(+) [RHEA:22068]
  (2R,3R)-2,3-dihydroxy-3-methylpentanoate + NADP(+) = (S)-2-ethyl-2-hydroxy-3-oxobutanoate + NADPH + H(+) [RHEA:13493]
Step 3 of 4: dihydroxy-acid dehydratase (EC 4.2.1.9). Genes: ilvD (PAN31117_02831, A0A5E5A692), ilvD (PAN31117_04217, A0A5E5AIK3)
  (2R)-2,3-dihydroxy-3-methylbutanoate = 3-methyl-2-oxobutanoate + H2O [RHEA:24809]
  (2R,3R)-2,3-dihydroxy-3-methylpentanoate = (S)-3-methyl-2-oxopentanoate + H2O [RHEA:27694]
Step 3 of 4: dihydroxy-acid dehydratase (EC 4.2.1.9). Genes: ilvD (PAN31117_02832, A0A5E5A4L2)
  (2R,3R)-2,3-dihydroxy-3-methylpentanoate = (S)-3-methyl-2-oxopentanoate + H2O [RHEA:27694]
  (2R)-2,3-dihydroxy-3-methylbutanoate = 3-methyl-2-oxobutanoate + H2O [RHEA:24809]
Step 4 of 4: branched-chain-amino-acid transaminase (EC 2.6.1.42). Genes: PAN31117_00414 (A0A5E4ZJB8)
  L-valine + 2-oxoglutarate = 3-methyl-2-oxobutanoate + L-glutamate [RHEA:24813]
  L-leucine + 2-oxoglutarate = 4-methyl-2-oxopentanoate + L-glutamate [RHEA:18321]
  L-isoleucine + 2-oxoglutarate = (S)-3-methyl-2-oxopentanoate + L-glutamate [RHEA:24801]
